Flp/Tad pili in Salinigranum rubrum GX10

Genome GCF_002906575.1 (Euryarchaeota); 1 of 12 orthologous groups present.

- TadB, Flp/Tad pilus assembly platform protein TadB (COG4965): C2R22_RS04545 (WP_245902882.1, 527 aa)
Not found in this genome: CpaA (COG4960), CpaB (COG3745), CpaC (COG4964), CpaE (COG4963), CpaF (COG4962), Flp (COG3847), RcpB (COG6008), TadC (COG2064), TadD (COG5010), TadE (COG4961), TadF (COG6007)
